Organism: Mus musculus (translated from human by orthology)

Regulation collected from pathway and interaction resources:
Binding partners, no direction known: Matn1 [BioGRID, HINT, HPRD; PMID 11896063, 33961781]; Matn2 [HPRD, SPIKE; PMID 11896063, 16713569]

Target: Matn4
Identifier: F2Z3U4